Organism: Ruegeria profundi. Proteins placed by automatic annotation (unreviewed entries).

Sub-pathway: 3-deoxy-D-manno-octulosonate from D-ribulose 5-phosphate
Step 2 of 3: 3-deoxy-8-phosphooctulonate synthase (EC 2.5.1.55). Genes: kdsA (AVO44_09865, A0A0X3TUX1)
  D-arabinose 5-phosphate + phosphoenolpyruvate + H2O = 3-deoxy-alpha-D-manno-2-octulosonate-8-phosphate + phosphate [RHEA:14053]

Pathway: 3-deoxy-D-manno-octulosonate biosynthesis (carbohydrate biosynthesis) in Ruegeria profundi.
